RNA polymerase - Harpia harpyja (harpy eagle)
KEGG pathway hhar03020
Organism: Harpia harpyja (harpy eagle) (Eukaryotes > Animals > Birds > Accipitriformes)
The steps and any description are KEGG's general ones. This genome's genes are matched to them by orthology.
Only part of this genome's gene assignments is listed here.
Class: Genetic Information Processing > Transcription

## Genes
  POLR1A (128138956): DNA-directed RNA polymerase I subunit RPA1 [K02999; EC 2.7.7.6]
  POLR1H (128137974): DNA-directed RNA polymerase I subunit RPA12 [K03000]
  POLR1B (128150509): DNA-directed RNA polymerase I subunit RPA2 [K03002; EC 2.7.7.6]
  POLR1F (128147684): DNA-directed RNA polymerase I subunit RPA43 [K03004]
  POLR1E (128136876): DNA-directed RNA polymerase I subunit RPA49 [K03005]
  128150058: LOW QUALITY PROTEIN: DNA-directed RNA polymerase II subunit RPB1-like [K03006; EC 2.7.7.6]
  POLR2L (128152321): (RefSeq) DNA-directed RNA polymerases I, II, and III subunit RPABC5 [K03007]
  128149385: DNA-directed RNA polymerase II subunit RPB11-a [K03008]
  POLR2K (128142355): (RefSeq) DNA-directed RNA polymerases I, II, and III subunit RPABC4 isoform X1 [K03009]
  POLR2B (128136674): (RefSeq) DNA-directed RNA polymerase II subunit RPB2 isoform X1 [K03010; EC 2.7.7.6]
  POLR2C (128145536): (RefSeq) DNA-directed RNA polymerase II subunit RPB3 [K03011]
  POLR2D (128149464): (RefSeq) DNA-directed RNA polymerase II subunit RPB4 [K03012]
  POLR2E (128147969): (RefSeq) DNA-directed RNA polymerases I, II, and III subunit RPABC1 [K03013]
  POLR2F (128142685): (RefSeq) DNA-directed RNA polymerases I, II, and III subunit RPABC2 [K03014]
  POLR2H (128149439): (RefSeq) DNA-directed RNA polymerases I, II, and III subunit RPABC3 isoform X1 [K03016]
  POLR2I (128138173): (RefSeq) DNA-directed RNA polymerase II subunit RPB9 [K03017]
  POLR3A (128146973): DNA-directed RNA polymerase III subunit RPC1 [K03018; EC 2.7.7.6]
  POLR3K (128134802): DNA-directed RNA polymerase III subunit RPC11 [K03019]
  128153823: DNA-directed RNA polymerases I and III subunit RPAC2 [K03020]
  POLR3B (128142941): DNA-directed RNA polymerase III subunit RPC2 [K03021; EC 2.7.7.6]
  POLR3H (128143614): DNA-directed RNA polymerase III subunit RPC8 [K03022]
  POLR3C (128145817): DNA-directed RNA polymerase III subunit RPC3 [K03023]
  POLR3G (128136788): DNA-directed RNA polymerase III subunit RPC7 [K03024]
  POLR3GL (128145826): DNA-directed RNA polymerase III subunit RPC7 [K03024]
  POLR3F (128149977): DNA-directed RNA polymerase III subunit RPC6 [K03025]
  POLR3D (128150474): DNA-directed RNA polymerase III subunit RPC4 [K03026]
  POLR1C (128149819): DNA-directed RNA polymerases I and III subunit RPAC1 [K03027]
  POLR3E (128134555): DNA-directed RNA polymerase III subunit RPC5 [K14721]
  CRCP (128149539): DNA-directed RNA polymerase III subunit RPC9 [K25304]
